L-threonine biosynthesis in Chitinophaga arvensicola

Class: Amino-acid biosynthesis. Proteins placed by automatic annotation (unreviewed entries).

Sub-pathway: L-threonine from L-aspartate
Step 1 of 5: aspartate kinase (EC 2.7.2.4). Genes: SAMN04488122_2983 (A0A1I0RKE3), SAMN04488122_6369 (A0A1I0SCY0)
  L-aspartate + ATP = 4-phospho-L-aspartate + ADP [RHEA:23776]
Step 1 of 5: aspartate kinase (EC 2.7.2.4); homoserine dehydrogenase (EC 1.1.1.3). Genes: SAMN04488122_2970 (A0A1I0RK31)
  L-aspartate + ATP = 4-phospho-L-aspartate + ADP [RHEA:23776]
  L-homoserine + NAD(+) = L-aspartate 4-semialdehyde + NADH + H(+) [RHEA:15757]
  L-homoserine + NADP(+) = L-aspartate 4-semialdehyde + NADPH + H(+) [RHEA:15761]
Step 2 of 5: aspartate-semialdehyde dehydrogenase (EC 1.2.1.11). Genes: asd (SAMN04488122_0991, A0A1I0PUA3)
  L-aspartate 4-semialdehyde + phosphate + NADP(+) = 4-phospho-L-aspartate + NADPH + H(+) [RHEA:24284]
Step 3 of 5: homoserine dehydrogenase (EC 1.1.1.3). Genes: SAMN04488122_2041 (A0A1I0R1M5)
  L-homoserine + NADP(+) = L-aspartate 4-semialdehyde + NADPH + H(+) [RHEA:15761]
Step 4 of 5: homoserine kinase (EC 2.7.1.39). Genes: thrB (SAMN04488122_2969, A0A1I0RKB9)
  L-homoserine + ATP = O-phospho-L-homoserine + ADP + H(+) [RHEA:13985]
Step 5 of 5: threonine synthase (EC 4.2.3.1). Genes: SAMN04488122_2968 (A0A1I0RK13)
  O-phospho-L-homoserine + H2O = L-threonine + phosphate [RHEA:10840]
